Organism: Companilactobacillus ginsenosidimutans. Proteins placed by automatic annotation (unreviewed entries).

Sub-pathway: cob(II)yrinate a,c-diamide from sirohydrochlorin (anaerobic route)
Step 6 of 10: cobalt-precorrin-5B (C(1))-methyltransferase (EC 2.1.1.195). Genes: cbiD (ABM34_00690, A0A0H4QHS5)
  Co-precorrin-5B + S-adenosyl-L-methionine = Co-precorrin-6A + S-adenosyl-L-homocysteine [RHEA:26285]
Step 10 of 10: cobyrinate a,c-diamide synthase (glutamine-hydrolyzing) (EC 6.3.5.11). Genes: cbiA (ABM34_00675, A0A0H4QGS2)
  cob(II)yrinate + 2 L-glutamine + 2 ATP + 2 H2O = cob(II)yrinate a,c diamide + 2 L-glutamate + 2 ADP + 2 phosphate + 2 H(+) [RHEA:26289]

Sub-pathway: adenosylcobalamin from cob(II)yrinate a,c-diamide
Step 2 of 7: corrinoid adenosyltransferase (EC 2.5.1.17). Genes: ABM34_00820 (A0A0H4QD22)
  2 cob(II)yrinate a,c diamide + reduced [electron-transfer flavoprotein] + 2 ATP = 2 adenosylcob(III)yrinate a,c-diamide + 2 triphosphate + oxidized [electron-transfer flavoprotein] + 3 H(+) [RHEA:11528]
  2 cob(II)alamin + reduced [electron-transfer flavoprotein] + 2 ATP = 2 adenosylcob(III)alamin + 2 triphosphate + oxidized [electron-transfer flavoprotein] + 3 H(+) [RHEA:28671]
Step 2 of 7: corrinoid adenosyltransferase (EC 2.5.1.17). Genes: ABM34_00605 (A0A0H4QE30), ABM34_00660 (A0A0H4QHS1)
  2 cob(II)alamin + reduced [electron-transfer flavoprotein] + 2 ATP = 2 adenosylcob(III)alamin + 2 triphosphate + oxidized [electron-transfer flavoprotein] + 3 H(+) [RHEA:28671]
  2 cob(II)yrinate a,c diamide + reduced [electron-transfer flavoprotein] + 2 ATP = 2 adenosylcob(III)yrinate a,c-diamide + 2 triphosphate + oxidized [electron-transfer flavoprotein] + 3 H(+) [RHEA:11528]
Step 5 of 7: adenosylcobinamide-phosphate guanylyltransferase (EC 2.7.7.62); adenosylcobinamide kinase (EC 2.7.1.156). Genes: ABM34_00795 (A0A0H4QD16)
  adenosylcob(III)inamide phosphate + GTP + H(+) = adenosylcob(III)inamide-GDP + diphosphate [RHEA:22712]
  adenosylcob(III)inamide + ATP = adenosylcob(III)inamide phosphate + ADP + H(+) [RHEA:15769]
  adenosylcob(III)inamide + GTP = adenosylcob(III)inamide phosphate + GDP + H(+) [RHEA:15765]
Step 7 of 7: adenosylcobinamide-GDP ribazoletransferase (EC 2.7.8.26). Genes: cobS (ABM34_00800, A0A0H4QXM7)
  alpha-ribazole 5'-phosphate + adenosylcob(III)inamide-GDP = adenosylcob(III)alamin 5'-phosphate + GMP + H(+) [RHEA:23560]
  alpha-ribazole + adenosylcob(III)inamide-GDP = adenosylcob(III)alamin + GMP + H(+) [RHEA:16049]

Not placed at a step:
Other members. Genes: ABM34_00695 (A0A0H4QCZ6), ABM34_00720 (A0A0H4QD01), cbiN (ABM34_00745, A0A0H4QD08), cobD (ABM34_00680, A0A0H4QE44), ABM34_00735 (A0A0H4QE55), cobQ (ABM34_00760, A0A0H4QE61), cbiF (ABM34_00705, A0A0H4QGS6), cbiH (ABM34_00715, A0A0H4QHT0), cbiM (ABM34_00740, A0A0H4QHT6), cbiC (ABM34_00685, A0A0H4QIU6), ABM34_00700 (A0A0H4QXJ7)

Pathway: adenosylcobalamin biosynthesis (cofactor biosynthesis) in Companilactobacillus ginsenosidimutans.
